Organism: Acetivibrio saccincola. Proteins placed by automatic annotation (unreviewed entries).

Sub-pathway: prephenate from chorismate
Step 1 of 1: chorismate mutase (EC 5.4.99.5). Genes: aroH (HVS_08230, A0A2K9E7P0)
  chorismate = prephenate [RHEA:13897]

Pathway: prephenate biosynthesis (metabolic intermediate biosynthesis) in Acetivibrio saccincola.
